A KEGG organism pathway
Organism: Oceanimonas sp. GK1 (Prokaryotes > Bacteria > other Gammaproteobacteria > Oceanimonas)
The steps and any description are KEGG's general ones. This genome's genes are matched to them by orthology.

Reaction sequence 1
1) Acetyl-CoA <=> Acetyl phosphate. Acetyl-CoA + Orthophosphate <=> CoA + Acetyl phosphate (R00230, EC 2.3.1.8). Catalysed by phosphate acetyltransferase: GU3_05595.
2) Acetyl phosphate <=> Acetate. ATP + Acetate <=> ADP + Acetyl phosphate (R00315, EC 2.7.2.1). Catalysed by acetate kinase: GU3_05590.

Further reactions
- Sulfoacetaldehyde => Acetyl phosphate + Sulfite. Sulfoacetaldehyde + Orthophosphate <=> Acetyl phosphate + Sulfite (R05651, EC 2.3.3.15). Catalysed by sulfoacetaldehyde acetyltransferase: GU3_15895.
- L-Glutamate => 2-Oxoglutarate. L-Glutamate + NAD+ + H2O <=> 2-Oxoglutarate + Ammonia + NADH + H+ (R00243, EC 1.4.1.2). Catalysed by glutamate dehydrogenase: GU3_10385.
- Taurine => Sulfoacetaldehyde. Taurine + H2O + 2 Ferricytochrome c <=> Sulfoacetaldehyde + Ammonia + 2 Ferrocytochrome c + 2 H+ (R01685, EC 1.4.2.-). Catalysed by taurine dehydrogenase small subunit: GU3_15920; taurine dehydrogenase large subunit: GU3_15915.
- Taurine => 5-L-Glutamyl-taurine. (5-L-Glutamyl)-peptide + Taurine <=> Peptide + 5-L-Glutamyl-taurine (R01687, EC 2.3.2.2). Catalysed by gamma-glutamyltranspeptidase / glutathione hydrolase: GU3_02785, GU3_11100.
- L-Alanine <=> Pyruvate. L-Alanine + NAD+ + H2O <=> Pyruvate + Ammonia + NADH + H+ (R00396, EC 1.4.1.1). Catalysed by alanine dehydrogenase: GU3_11965.

The pathway described above: Taurine and hypotaurine metabolism - Oceanimonas sp. GK1
KEGG pathway oce00430
Class: Metabolism > Metabolism of other amino acids

Modules complete in this genome
- Phosphate acetyltransferase-acetate kinase pathway, acetyl-CoA => acetate (M00579)
